One subsystem of 2127028.3 (emmamglass/ProbioticsAndWomensHealth), a genome-scale metabolic model of Candidatus Ornithobacterium hominis: 3 reactions and 1 gene.
The model file names no subsystems; reactions are grouped by the subsystem or pathway that their identifiers have in BiGG, VMH, KEGG or MetaCyc, so a group may be only a fragment of its pathway.

reaction | equation | compartment | EC | gene rule | PMID
(-)-Limonene,NADPH:oxygen oxidoreductase (6-hydroxylating) | Limonene + NADPH + O2 + H+ => (-)-trans-Carveol + H2O + NADP | cytosol | 1.14.13.48 | ag:AAC25032 | -
Carveol Dehydrogenase | NADP + (-)-trans-Carveol <=> Carvol + NADPH + H+ | cytosol | 1.1.1.243 | ag:AAC25032 | -
(-)-Limonene,NADPH:oxygen oxidoreductase (7-hydroxylating) | NADPH + O2 + H+ + Limonene => Perillyl alcohol + H2O + NADP | cytosol | 1.14.13.49 | ag:AAC25032 | -

Subsystem: Monoterpenoid biosynthesis